Organism: Erigeron canadensis
Source: MapMan bin assignment (PLAZA 5.0)

Genes assigned to this bin (1):
- ECA234G3386

MapMan bin: Secondary metabolism > terpenoids > isoprenyl diphosphate biosynthesis > geranyl diphosphate synthase complex > regulatory subunit SSU/IDS12
Identifier: 9.1.3.1.2
Parent bin: Secondary metabolism > terpenoids > isoprenyl diphosphate biosynthesis > geranyl diphosphate synthase complex
